Glutathione biosynthesis in Crenothrix polyspora

Class: Sulfur metabolism. Proteins placed by automatic annotation (unreviewed entries).

Sub-pathway: glutathione from L-cysteine and L-glutamate
Step 1 of 2: glutamate--cysteine ligase (EC 6.3.2.2). Genes: gshA (CRENPOLYSF1_280015, A0A1R4H8C3), gshA (CRENPOLYSF2_4470005, A0A1R4HFI3)
  L-cysteine + L-glutamate + ATP = gamma-L-glutamyl-L-cysteine + ADP + phosphate + H(+) [RHEA:13285]
Step 2 of 2: glutathione synthase (EC 6.3.2.3). Genes: gshB (CRENPOLYSF1_180011, A0A1R4H4G1), gshB (CRENPOLYSF2_830031, A0A1R4HIK1)
  gamma-L-glutamyl-L-cysteine + glycine + ATP = glutathione + ADP + phosphate + H(+) [RHEA:13557]

Not placed at a step:
Other members. Genes: CRENPOLYSF1_280007 (A0A1R4H7Z6)
